Glycine cleavage in Constantimarinum furrinae ALE3EI

Genome GCF_014295415.1 (Bacteroidota); 5 of 5 orthologous groups present.

- GcvP1, Glycine cleavage system protein P (pyridoxal-binding), N-terminal domain (COG0403; EC 1.4.4.2): ALE3EI_RS07290 (WP_186987631.1, 949 aa)
  N(6)-[(R)-lipoyl]-L-lysyl-[glycine-cleavage complex H protein] + glycine + H(+) = N(6)-[(R)-S(8)-aminomethyldihydrolipoyl]-L-lysyl-[glycine-cleavage complex H protein] + CO2
- GcvP2, Glycine cleavage system protein P (pyridoxal-binding), C-terminal domain (COG1003; EC 1.4.4.2): ALE3EI_RS07290 (WP_186987631.1, 949 aa)
  N(6)-[(R)-lipoyl]-L-lysyl-[glycine-cleavage complex H protein] + glycine + H(+) = N(6)-[(R)-S(8)-aminomethyldihydrolipoyl]-L-lysyl-[glycine-cleavage complex H protein] + CO2
- GcvT, Glycine cleavage system protein T (aminomethyltransferase) (COG0404; EC 2.1.2.10): ALE3EI_RS11585 (WP_186988831.1, 361 aa)
  N(6)-[(R)-S(8)-aminomethyldihydrolipoyl]-L-lysyl-[protein] + (6S)-5,6,7,8-tetrahydrofolate = N(6)-[(R)-dihydrolipoyl]-L-lysyl-[protein] + (6R)-5,10-methylene-5,6,7,8-tetrahydrofolate + NH4(+)
- GcvH, Glycine cleavage system protein H (lipoate-binding) (COG0509): ALE3EI_RS06325 (WP_186992046.1, 126 aa)
- Lpd, Dihydrolipoyl dehydrogenase (COG1249; EC 1.8.1.4): ALE3EI_RS05435 (WP_186991714.1, 450 aa), ALE3EI_RS11795 (WP_186988907.1, 458 aa), ALE3EI_RS12600 (WP_186989196.1, 467 aa)
  N(6)-[(R)-dihydrolipoyl]-L-lysyl-[protein] + NAD(+) = N(6)-[(R)-lipoyl]-L-lysyl-[protein] + NADH + H(+)
